Cell cycle organisation > mitosis and meiosis > chromatin condensation > condensin I complex > component CAP-G
Setaria viridis, MapMan bin assignment (PLAZA 5.0)

Identifier: 13.3.1.2.2
Parent bin: Cell cycle organisation > mitosis and meiosis > chromatin condensation > condensin I complex

Genes assigned to this bin (1):
- LOC117853229 (uncharacterized LOC117853229)
